[NiFe] hydrogenase maturation in Fundidesulfovibrio magnetotacticus

Class: Protein modification. Proteins placed by automatic annotation (unreviewed entries).

Member. Genes: hypF (NNJEOMEG_02828, A0A6V8LVL6)
  C-terminal L-cysteinyl-[HypE protein] + carbamoyl phosphate + ATP + H2O = C-terminal S-carboxamide-L-cysteinyl-[HypE protein] + AMP + phosphate + diphosphate + H(+) [RHEA:55636]
